UMP biosynthesis via salvage pathway in Pandoraea sputorum

Class: Pyrimidine metabolism. Proteins placed by automatic annotation (unreviewed entries).

Sub-pathway: UMP from uracil
Step 1 of 1: uracil phosphoribosyltransferase (EC 2.4.2.9). Genes: upp (SAMEA4530655_03887, A0A239SQ80)
  UMP + diphosphate = 5-phospho-alpha-D-ribose 1-diphosphate + uracil [RHEA:13017]
